# Protein biosynthesis > organelle machinery > mitochondrial ribosome > large ribosomal subunit proteome > component mtRPL13

Organism: Brassica napus
Source: MapMan bin assignment (PLAZA 5.0)

Genes assigned to this bin (2):
- A03p32350
- C03p39400

Identifier: 17.7.1.1.12
Parent bin: Protein biosynthesis > organelle machinery > mitochondrial ribosome > large ribosomal subunit proteome
